Type VI secretion system in Anaerotruncus colihominis VE303-02

Genome GCF_023008305.1 (Clostridia); 1 of 25 orthologous groups present.

- TssI, Type VI secretion system spike component VgrG/TssI (COG3501): K5I23_RS10005 (WP_024729705.1, 253 aa)
Not found in this genome: TssA (COG3515), TssB (COG3516), TssC (COG3517), TssD (COG3157), TssE (COG3518), TssF (COG3519), TssG (COG3520), TssJ (COG3521), TssK (COG3522), TssL (COG3455), TssM (COG3523), TssN (COG6047), TssO (COG6048), Fha1 (COG3456), PAAR (COG4104), TagF (COG3913), TagJ (COG4455), TagO (COG6040), Tai4 (COG6045), Tsi6 (COG6042), Tsi6 (COG6043), TsiV (COG6046), Tae4 (COG6044), VasL (COG6041)
